Organism: Aerophototrophica crusticola. Proteins placed by automatic annotation (unreviewed entries).

Sub-pathway: malonyl-CoA from acetyl-CoA
Step 1 of 1: biotin carboxylase (EC 6.3.4.14). Genes: accC (HHL28_07520, A0A858RCE5)
  N(6)-biotinyl-L-lysyl-[protein] + hydrogencarbonate + ATP = N(6)-carboxybiotinyl-L-lysyl-[protein] + ADP + phosphate + H(+) [RHEA:13501]
Step 1 of 1: acetyl-CoA carboxytransferase (EC 2.1.3.15). Genes: accD (HHL28_17545, A0A858RB48)
  N(6)-carboxybiotinyl-L-lysyl-[protein] + acetyl-CoA = N(6)-biotinyl-L-lysyl-[protein] + malonyl-CoA [RHEA:54728]

Pathway: malonyl-CoA biosynthesis (lipid metabolism) in Aerophototrophica crusticola.
